Pathway: Cobalamin transport and metabolism - Conexibacter woesei
KEGG pathway cwo04980
Organism: Conexibacter woesei (Prokaryotes > Bacteria > Actinomycetota > Conexibacter)
Projected from a reference pathway through KEGG orthologs, so not all of it need apply to this organism.
Class: Organismal Systems > Digestive system

Interactions and regulation (reference wiring, genes placed by orthology)
Cwoe_3804 [MMAB] activates Cob(II)alamin by binding.
Cobamide coenzyme binds Cwoe_4647 [MMAA]/Cwoe_4194 [MMAA].

Genes
Cwoe_3804: ATP/cobalamin adenosyltransferase [K00798; EC 2.5.1.17]
Cwoe_4647: LAO/AO transport system ATPase [K07588; EC 3.6.5.-]
Cwoe_4194: ArgK protein [K07588; EC 3.6.5.-]
Cwoe_1617: homocysteine S-methyltransferase [K00548; EC 2.1.1.13]
